Organism: Salvia bowleyana
Source: MapMan bin assignment (PLAZA 5.0)

Component (1):
SalBow5G1692

Component CDC5/MAC1 (1):
SalBow1G0011

Component PRL1/MAC2 (1):
SalBow3G0655

Component MAC3 (1):
SalBow3G1035

MapMan bin: RNA processing > pre-mRNA splicing > spliceosome-associated non-snRNP MOS4-associated complex (MAC) > core components
Identifier: 16.2.5.1
Parent bin: RNA processing > pre-mRNA splicing > spliceosome-associated non-snRNP MOS4-associated complex (MAC)
Child terms with annotated genes: RNA processing > pre-mRNA splicing > spliceosome-associated non-snRNP MOS4-associated complex (MAC) > core components > component MOS4 (1); RNA processing > pre-mRNA splicing > spliceosome-associated non-snRNP MOS4-associated complex (MAC) > core components > component CDC5/MAC1 (1); RNA processing > pre-mRNA splicing > spliceosome-associated non-snRNP MOS4-associated complex (MAC) > core components > component PRL1/MAC2 (1); RNA processing > pre-mRNA splicing > spliceosome-associated non-snRNP MOS4-associated complex (MAC) > core components > component MAC3 (1)
